Organism: Cardamine hirsuta
Source: MapMan bin assignment (PLAZA 5.0)

Genes assigned to this bin (1):
- CARHR164540

MapMan bin: Cell cycle organisation > mitosis and meiosis > chromosome segregation > kinetochore proteins > NDC80 outer kinetochore complex > component NDC80
Identifier: 13.3.2.3.2.1
Parent bin: Cell cycle organisation > mitosis and meiosis > chromosome segregation > kinetochore proteins > NDC80 outer kinetochore complex
